Prephenate biosynthesis in Providencia alcalifaciens DSM 30120

Class: Metabolic intermediate biosynthesis. Proteins placed by automatic annotation (unreviewed entries).

Sub-pathway: prephenate from chorismate
Step 1 of 1: chorismate mutase (EC 5.4.99.5); prephenate dehydratase (EC 4.2.1.51). Genes: PROVALCAL_04002 (B6XKU2)
  chorismate = prephenate [RHEA:13897]
  prephenate + H(+) = 3-phenylpyruvate + CO2 + H2O [RHEA:21648]

Not placed at a step:
Other members. Genes: tyrA (PROVALCAL_04004, B6XKU4)
